A KEGG organism pathway
Organism: Pontivivens nitratireducens (Prokaryotes > Bacteria > Alphaproteobacteria > Pontivivens)
Projected from a reference pathway through KEGG orthologs, so not all of it need apply to this organism.

Reaction sequence 1
1. L-Glutamate => L-Glutamyl 5-phosphate. ATP + L-Glutamate <=> ADP + L-Glutamyl 5-phosphate (R00239, EC 2.7.2.11). Catalysed by glutamate 5-kinase: G8E03_12105.
2. L-Glutamyl 5-phosphate => L-Glutamate 5-semialdehyde. L-Glutamate 5-semialdehyde + Orthophosphate + NADP+ <=> L-Glutamyl 5-phosphate + NADPH + H+ (R03313, EC 1.2.1.41). Catalysed by glutamate-5-semialdehyde dehydrogenase: G8E03_12095.
3. L-Glutamate 5-semialdehyde <=> (S)-1-Pyrroline-5-carboxylate. L-Glutamate 5-semialdehyde <=> (S)-1-Pyrroline-5-carboxylate + H2O (R03314). Non-enzymatic.
4. (S)-1-Pyrroline-5-carboxylate <=> L-Proline. L-Proline + NADP+ <=> (S)-1-Pyrroline-5-carboxylate + NADPH + H+ (R01251, EC 1.5.1.2). Catalysed by pyrroline-5-carboxylate reductase: G8E03_05625.

Reaction sequence 2
1. L-Proline => (S)-1-Pyrroline-5-carboxylate. L-Proline + Quinone <=> (S)-1-Pyrroline-5-carboxylate + Hydroquinone (R01253, EC 1.5.5.2). Catalysed by RHH-type transcriptional regulator, proline utilization regulon repressor / proline dehydrogenase / delta 1-pyrroline-5-carboxylate dehydrogenase: putA (G8E03_13165).
2. (S)-1-Pyrroline-5-carboxylate <=> L-Glutamate 5-semialdehyde. L-Glutamate 5-semialdehyde <=> (S)-1-Pyrroline-5-carboxylate + H2O (R03314). Non-enzymatic.
3. L-Glutamate 5-semialdehyde => L-Glutamate. L-Glutamate 5-semialdehyde + NADP+ + H2O <=> L-Glutamate + NADPH + H+ (R13148, EC 1.2.1.88). Catalysed by RHH-type transcriptional regulator, proline utilization regulon repressor / proline dehydrogenase / delta 1-pyrroline-5-carboxylate dehydrogenase: putA.

Reaction sequence 3 (genes listed for only part of it)
1. Putrescine => N-Acetylputrescine. Reaction R01156. No gene is listed for this step.
2. N-Acetylputrescine => N4-Acetylaminobutanal. N-Acetylputrescine + H2O + Oxygen <=> N4-Acetylaminobutanal + Ammonia + Hydrogen peroxide (R04025, EC 1.4.3.4). Catalysed by monoamine oxidase: G8E03_02880.
3. N4-Acetylaminobutanal => 4-Acetamidobutanoate. N4-Acetylaminobutanal + NAD+ + H2O <=> 4-Acetamidobutanoate + NADH + H+ (R05050, EC 1.2.1.3). Catalysed by aldehyde dehydrogenase (NAD+): G8E03_03710, G8E03_15105.
4. 4-Acetamidobutanoate => 4-Aminobutanoate. Reaction R01987. No gene is listed for this step.

Further reactions
Agmatine => Putrescine. Agmatine + H2O <=> Putrescine + Urea (R01157, EC 3.5.3.11). Catalysed by agmatinase: speB (G8E03_01995).
gamma-L-Glutamylputrescine => gamma-Glutamyl-gamma-aminobutyraldehyde. gamma-L-Glutamylputrescine + H2O + Oxygen <=> gamma-Glutamyl-gamma-aminobutyraldehyde + Ammonia + Hydrogen peroxide (R07415, EC 1.4.3.-). Catalysed by gamma-glutamylputrescine oxidase: G8E03_04015.
(S)-1-Pyrroline-5-carboxylate <=> L-Proline. L-Proline + NAD+ <=> (S)-1-Pyrroline-5-carboxylate + NADH + H+ (R01248, EC 1.5.1.2). Catalysed by pyrroline-5-carboxylate reductase: G8E03_05625.
L-Ornithine => Putrescine. L-Ornithine <=> Putrescine + CO2 (R00670, EC 4.1.1.17). Catalysed by ornithine decarboxylase: G8E03_14585.
4-Aminobutyraldehyde => 4-Aminobutanoate. 4-Aminobutyraldehyde + NADP+ + H2O <=> 4-Aminobutanoate + NADPH + H+ (R01986, EC 1.2.1.3). Catalysed by aldehyde dehydrogenase (NAD+): G8E03_03710, G8E03_15105.
4-Aminobutyraldehyde => 4-Aminobutanoate. 4-Aminobutyraldehyde + NAD+ + H2O <=> 4-Aminobutanoate + NADH + H+ (R02549, EC 1.2.1.3). Catalysed by aldehyde dehydrogenase (NAD+): G8E03_03710, G8E03_15105.
Putrescine => 4-Aminobutyraldehyde. Putrescine + Pyruvate <=> 4-Aminobutyraldehyde + L-Alanine (R08714, EC 2.6.1.113). Catalysed by putrescine---pyruvate transaminase: G8E03_04020.
Carboxyspermidine => Spermidine. Carboxyspermidine <=> Spermidine + CO2 (R09081, EC 4.1.1.96). Catalysed by carboxynorspermidine decarboxylase: G8E03_07595.
L-Glutamate 5-semialdehyde => L-Glutamate. L-Glutamate 5-semialdehyde + NAD+ + H2O <=> L-Glutamate + NADH + H+ (R00245, EC 1.2.1.88). Catalysed by RHH-type transcriptional regulator, proline utilization regulon repressor / proline dehydrogenase / delta 1-pyrroline-5-carboxylate dehydrogenase: putA.
(S)-1-Pyrroline-5-carboxylate => L-Glutamate. (S)-1-Pyrroline-5-carboxylate + NAD+ + 2 H2O <=> L-Glutamate + NADH + H+ (R00707, EC 1.2.1.88). Catalysed by RHH-type transcriptional regulator, proline utilization regulon repressor / proline dehydrogenase / delta 1-pyrroline-5-carboxylate dehydrogenase: putA.
L-1-Pyrroline-3-hydroxy-5-carboxylate => Hydroxyproline. Hydroxyproline + NAD+ <=> L-1-Pyrroline-3-hydroxy-5-carboxylate + NADH + H+ (R03291, EC 1.5.1.2). Catalysed by pyrroline-5-carboxylate reductase: G8E03_05625.
L-1-Pyrroline-3-hydroxy-5-carboxylate => Hydroxyproline. Hydroxyproline + NADP+ <=> L-1-Pyrroline-3-hydroxy-5-carboxylate + NADPH + H+ (R03293, EC 1.5.1.2). Catalysed by pyrroline-5-carboxylate reductase: G8E03_05625.
L-4-Hydroxyglutamate semialdehyde => L-erythro-4-Hydroxyglutamate. L-erythro-4-Hydroxyglutamate + NADH + H+ <=> L-4-Hydroxyglutamate semialdehyde + NAD+ + H2O (R05051, EC 1.2.1.88). Catalysed by RHH-type transcriptional regulator, proline utilization regulon repressor / proline dehydrogenase / delta 1-pyrroline-5-carboxylate dehydrogenase: putA.
L-erythro-4-Hydroxyglutamate => (4R)-4-Hydroxy-2-oxoglutarate. L-erythro-4-Hydroxyglutamate + 2-Oxoglutarate <=> (4R)-4-Hydroxy-2-oxoglutarate + L-Glutamate (R05052, EC 2.6.1.1). Catalysed by aspartate aminotransferase: G8E03_10670; aspartate aminotransferase: G8E03_07085.
L-erythro-4-Hydroxyglutamate => (4R)-4-Hydroxy-2-oxoglutarate. D-Aspartate + (4R)-4-Hydroxy-2-oxoglutarate <=> Oxaloacetate + L-erythro-4-Hydroxyglutamate (R05053, EC 2.6.1.21). Catalysed by D-alanine transaminase: G8E03_14005.
L-1-Pyrroline-3-hydroxy-5-carboxylate => L-erythro-4-Hydroxyglutamate. L-1-Pyrroline-3-hydroxy-5-carboxylate + NAD+ + 2 H2O <=> L-erythro-4-Hydroxyglutamate + NADH + H+ (R04444, EC 1.2.1.88). Catalysed by RHH-type transcriptional regulator, proline utilization regulon repressor / proline dehydrogenase / delta 1-pyrroline-5-carboxylate dehydrogenase: putA.
L-1-Pyrroline-3-hydroxy-5-carboxylate => L-erythro-4-Hydroxyglutamate. L-1-Pyrroline-3-hydroxy-5-carboxylate + NADP+ + 2 H2O <=> L-erythro-4-Hydroxyglutamate + NADPH + H+ (R04445, EC 1.2.1.88). Catalysed by RHH-type transcriptional regulator, proline utilization regulon repressor / proline dehydrogenase / delta 1-pyrroline-5-carboxylate dehydrogenase: putA.
Peptide => L-Proline. Peptide + H2O <=> L-Proline + Peptide (R00135, EC 3.4.11.5). Catalysed by proline iminopeptidase: pip (G8E03_00240).
Carboxynorspermidine => Norspermidine. Carboxynorspermidine <=> Norspermidine + CO2 (R09082, EC 4.1.1.96). Catalysed by carboxynorspermidine decarboxylase: G8E03_07595.

This pathway is Arginine and proline metabolism - Pontivivens nitratireducens.
KEGG pathway mon00330
Class: Metabolism > Amino acid metabolism

Modules complete in this genome
Proline biosynthesis, glutamate => proline (M00015)
Proline degradation, proline => glutamate (M00970)
